One subsystem of EMBL GEMs Streptacidiphilus melanogenes NBRC 103184, a genome-scale metabolic model of Streptacidiphilus melanogenes NBRC 103184: 14 reactions and 13 genes.
The model file names no subsystems; reactions are grouped by the subsystem or pathway that their identifiers have in BiGG, VMH, KEGG or MetaCyc, so a group may be only a fragment of its pathway.

1. Homoserine O trans acetylase, EC 2.3.1.31
   Acetyl-CoA + L-Homoserine <=> CoA + O Acetyl L homoserine  (cytosol)
   Genes: WP_042378244.1

2. O acetylhomoserine  thiol  lyase, EC 2.5.1.49
   Hydrogen sulfide + O Acetyl L homoserine => Acetate + H+ + L-Homocysteine  (cytosol)

3. Adenosylhomocysteinase, EC 3.3.1.1
   S-Adenosyl-L-homocysteine + H2O <=> Adenosine + L-Homocysteine  (cytosol)
   Genes: WP_042387828.1

4. Cystathionine beta synthase, EC 4.2.1.22
   L-Homocysteine + L-Serine => L-Cystathionine + H2O  (cytosol)
   Genes: WP_042376660.1 or WP_042390701.1

5. Cystathionine b-lyase, EC 4.4.1.8
   L-Cystathionine + H2O => L-Homocysteine + Ammonium + Pyruvate  (cytosol)
   Genes: WP_042381865.1 or WP_042382088.1

6. Homocysteine S-methyltransferase, EC 2.1.1.10
   S-Adenosyl-L-methionine + L-Homocysteine => S-Adenosyl-L-homocysteine + H+ + L-Methionine  (cytosol)
   Genes: WP_042390471.1 or WP_084724877.1

7. S-adenosylhomocysteine nucleosidase, EC 3.2.2.9
   S-Adenosyl-L-homocysteine + H2O => Adenine + S-Ribosyl-L-homocysteine  (cytosol)
   Genes: WP_042381444.1

8. Cytosine 5 methyltransferase, EC 2.1.1.37
   S-Adenosyl-L-methionine + Cytosine <=> S-Adenosyl-L-homocysteine + H+ + 5-Methylcytosine  (cytosol)

9. Methionine adenosyltransferase, EC 2.5.1.6
   ATP + H2O + L-Methionine => S-Adenosyl-L-methionine + Phosphate + Diphosphate  (cytosol)
   Genes: WP_042382487.1

10. Methionine g lyase, EC 4.4.1.11
   H2O + L-Methionine => 2-Oxobutanoate + Ammonium + Methanethiol  (cytosol)
   Genes: WP_042382816.1

11. Methionine oxidation (spontaneous)
   Hydrogen peroxide + L-Methionine => H2O + L-Methionine Sulfoxide  (cytosol)
   Genes: none (spontaneous)

12. L-methionine-S-oxide reductase, EC 1.8.4.14
   L-Methionine Sulfoxide + Reduced thioredoxin => H2O + L-Methionine + Oxidized thioredoxin  (cytosol)
   Genes: WP_042386597.1

13. Methionine oxidation 2 (spontaneous)
   Hydrogen peroxide + L-Methionine => H2O + L-methionine-R-sulfoxide  (cytosol)
   Genes: none (spontaneous)

14. L-methionine-R-sulfoxide reductase, EC 1.8.4.14
   L-methionine-R-sulfoxide + Reduced thioredoxin => H2O + L-Methionine + Oxidized thioredoxin  (cytosol)
   Genes: WP_042375944.1

Genes: WP_042387828.1, WP_042381444.1, WP_042381865.1, WP_042382088.1, WP_042376660.1, WP_042390701.1, WP_042390471.1, WP_084724877.1, WP_042378244.1, WP_042382487.1, WP_042382816.1, WP_042386597.1, WP_042375944.1

Subsystem: Methionine Metabolism